Response to iron deficiency

Organism: Beta vulgaris
Source: Plant Reactome R-BVU-9025714

Inferred computationally, by protein orthology, from the curated rice pathway; names of forms and residue numbers follow that pathway's proteins.

Part of: Inorganic nutrients metabolism
Child pathways:
- Mugineic acid biosynthesis (followed by: Iron uptake and transport in root vascular system)
- Iron uptake and transport in root vascular system

Genes (sub-pathways included) (9): LOC104888175, LOC104889612, LOC104889658, LOC104890766, LOC104892614, LOC104892615, LOC104893096, LOC104894834, LOC104900709